Pathway: Glycolysis / Gluconeogenesis - Yimella sp. cx-51
KEGG pathway yim00010
Organism: Yimella sp. cx-51 (Prokaryotes > Bacteria > Actinomycetota > Yimella)
Derived from the reference map by orthology, which does not show that the pathway is active here.
Class: Metabolism > Carbohydrate metabolism

## Glycolysis (Embden-Meyerhof pathway), glucose => pyruvate (module M00001, complete in this genome)
1. alpha-D-Glucose => alpha-D-Glucose 6-phosphate. ATP + alpha-D-Glucose <=> ADP + alpha-D-Glucose 6-phosphate (R01786, EC 2.7.1.2). Catalysed by glucokinase: J5M86_08865, J5M86_08870. Alternatively: Polyphosphate + alpha-D-Glucose <=> Polyphosphate + alpha-D-Glucose 6-phosphate (R02189, EC 2.7.1.63). Catalysed by polyphosphate glucokinase: J5M86_06115.
2. alpha-D-Glucose 6-phosphate <=> D-Fructose 6-phosphate (R13199, EC 5.3.1.9). Catalysed by glucose-6-phosphate isomerase: J5M86_07025; glucose/mannose-6-phosphate isomerase: J5M86_04370.
3. D-Fructose 6-phosphate => D-Fructose 1,6-bisphosphate. ATP + D-Fructose 6-phosphate <=> ADP + D-Fructose 1,6-bisphosphate (R00756, EC 2.7.1.11). Catalysed by ATP-dependent phosphofructokinase / diphosphate-dependent phosphofructokinase: J5M86_13705.
4. D-Fructose 1,6-bisphosphate <=> Glycerone phosphate + D-Glyceraldehyde 3-phosphate (R01068, EC 4.1.2.13). Catalysed by fructose-bisphosphate aldolase, class II: fbaA (J5M86_12795).
5. Glycerone phosphate <=> D-Glyceraldehyde 3-phosphate. D-Glyceraldehyde 3-phosphate <=> Glycerone phosphate (R01015, EC 5.3.1.1). Catalysed by triosephosphate isomerase (TIM): J5M86_06995.
6. D-Glyceraldehyde 3-phosphate <=> 3-Phospho-D-glyceroyl phosphate. D-Glyceraldehyde 3-phosphate + Orthophosphate + NAD+ <=> 3-Phospho-D-glyceroyl phosphate + NADH + H+ (R01061, EC 1.2.1.12). Catalysed by glyceraldehyde 3-phosphate dehydrogenase (phosphorylating): gap (J5M86_06985).
7. 3-Phospho-D-glyceroyl phosphate <=> 3-Phospho-D-glycerate. ATP + 3-Phospho-D-glycerate <=> ADP + 3-Phospho-D-glyceroyl phosphate (R01512, EC 2.7.2.3). Catalysed by phosphoglycerate kinase: J5M86_06990.
8. 3-Phospho-D-glycerate <=> 2-Phospho-D-glycerate. 2-Phospho-D-glycerate <=> 3-Phospho-D-glycerate (R01518, EC 5.4.2.11). Catalysed by 2,3-bisphosphoglycerate-dependent phosphoglycerate mutase: J5M86_12450.
9. 2-Phospho-D-glycerate <=> Phosphoenolpyruvate. 2-Phospho-D-glycerate <=> Phosphoenolpyruvate + H2O (R00658, EC 4.2.1.11). Catalysed by enolase 1/2/3: eno (J5M86_03225).
10. Phosphoenolpyruvate => Pyruvate. ATP + Pyruvate <=> ADP + Phosphoenolpyruvate (R00200, EC 2.7.1.40). Catalysed by pyruvate kinase: pyk (J5M86_06770).

## Gluconeogenesis, oxaloacetate => fructose-6P (module M00003, complete in this genome)
1. Oxaloacetate => Phosphoenolpyruvate. GTP + Oxaloacetate <=> GDP + Phosphoenolpyruvate + CO2 (R00431, EC 4.1.1.32). Catalysed by phosphoenolpyruvate carboxykinase (GTP): J5M86_00780. Alternatively: ITP + Oxaloacetate <=> IDP + Phosphoenolpyruvate + CO2 (R00726, EC 4.1.1.32). Catalysed by phosphoenolpyruvate carboxykinase (GTP): J5M86_00780.
2. Phosphoenolpyruvate <=> 2-Phospho-D-glycerate. Reaction R00658 (eno), as in step 9 of module M00001.
3. 2-Phospho-D-glycerate <=> 3-Phospho-D-glycerate. Reaction R01518 (J5M86_12450), as in step 8 of module M00001.
4. 3-Phospho-D-glycerate <=> 3-Phospho-D-glyceroyl phosphate. Reaction R01512 (J5M86_06990), as in step 7 of module M00001.
5. 3-Phospho-D-glyceroyl phosphate <=> D-Glyceraldehyde 3-phosphate. Reaction R01061 (gap), as in step 6 of module M00001.
6. D-Glyceraldehyde 3-phosphate <=> Glycerone phosphate. Reaction R01015 (J5M86_06995), as in step 5 of module M00001.
7. Glycerone phosphate + D-Glyceraldehyde 3-phosphate <=> D-Fructose 1,6-bisphosphate. Reaction R01068 (fbaA), as in step 4 of module M00001.
8. D-Fructose 1,6-bisphosphate => D-Fructose 6-phosphate. D-Fructose 1,6-bisphosphate + H2O <=> D-Fructose 6-phosphate + Orthophosphate (R00762, EC 3.1.3.11). Catalysed by fructose-1,6-bisphosphatase II: glpX (J5M86_11435).

## Pyruvate oxidation, pyruvate => acetyl-CoA (module M00307, complete in this genome)
1. Pyruvate + Thiamin diphosphate => 2-(alpha-Hydroxyethyl)thiamine diphosphate. Pyruvate + Thiamin diphosphate <=> 2-(alpha-Hydroxyethyl)thiamine diphosphate + CO2 (R00014, EC 1.2.4.1). Catalysed by pyruvate dehydrogenase E1 component: aceE (J5M86_06030).
2. 2-(alpha-Hydroxyethyl)thiamine diphosphate + Enzyme N6-(lipoyl)lysine <=> [Dihydrolipoyllysine-residue acetyltransferase] S-acetyldihydrolipoyllysine + Thiamin diphosphate (R03270, EC 1.2.4.1). Catalysed by pyruvate dehydrogenase E1 component: aceE.
3. [Dihydrolipoyllysine-residue acetyltransferase] S-acetyldihydrolipoyllysine <=> Acetyl-CoA + Enzyme N6-(dihydrolipoyl)lysine. Acetyl-CoA + Enzyme N6-(dihydrolipoyl)lysine <=> CoA + [Dihydrolipoyllysine-residue acetyltransferase] S-acetyldihydrolipoyllysine (R02569, EC 2.3.1.12). Catalysed by pyruvate dehydrogenase E2 component (dihydrolipoyllysine-residue acetyltransferase): sucB (J5M86_09060).
* Alternative to steps 1-3: Pyruvate => Acetyl-CoA. Pyruvate + CoA + NAD+ <=> Acetyl-CoA + CO2 + NADH + H+ (R00209, EC 1.2.1.104). Catalysed by pyruvate dehydrogenase E1 component: aceE; dihydrolipoyl dehydrogenase: lpdA (J5M86_06220), lpdA (J5M86_09055); pyruvate dehydrogenase E2 component (dihydrolipoyllysine-residue acetyltransferase): sucB. Alternatively: 2 Reduced ferredoxin + Acetyl-CoA + CO2 + 2 H+ <=> 2 Oxidized ferredoxin + Pyruvate + CoA (R01196, EC 1.2.7.11). Catalysed by 2-oxoglutarate/2-oxoacid ferredoxin oxidoreductase subunit alpha: J5M86_02735; 2-oxoglutarate/2-oxoacid ferredoxin oxidoreductase subunit beta: J5M86_02730.
4. Enzyme N6-(dihydrolipoyl)lysine <=> Enzyme N6-(lipoyl)lysine. Enzyme N6-(dihydrolipoyl)lysine + NAD+ <=> Enzyme N6-(lipoyl)lysine + NADH + H+ (R07618, EC 1.8.1.4). Catalysed by dihydrolipoyl dehydrogenase: lpdA.

## Further reactions
* alpha-D-Glucose <=> beta-D-Glucose (R01602, EC 5.1.3.3). Catalysed by aldose 1-epimerase: J5M86_02590.
* beta-D-Glucose => beta-D-Glucose 6-phosphate. ATP + beta-D-Glucose <=> ADP + beta-D-Glucose 6-phosphate (R01600, EC 2.7.1.2). Catalysed by glucokinase: J5M86_08865, J5M86_08870.
* beta-D-Glucose => beta-D-Glucose 6-phosphate. Polyphosphate + beta-D-Glucose <=> Polyphosphate + beta-D-Glucose 6-phosphate (R02187, EC 2.7.1.63). Catalysed by polyphosphate glucokinase: J5M86_06115.
* alpha-D-Glucose 6-phosphate <=> beta-D-Glucose 6-phosphate (R02739, EC 5.3.1.9). Catalysed by glucose-6-phosphate isomerase: J5M86_07025; glucose/mannose-6-phosphate isomerase: J5M86_04370.
* alpha-D-Glucose 6-phosphate <=> beta-D-Fructose 6-phosphate (R02740, EC 5.3.1.9). Catalysed by glucose-6-phosphate isomerase: J5M86_07025; glucose/mannose-6-phosphate isomerase: J5M86_04370.
* D-Fructose 6-phosphate <=> D-Fructose 1,6-bisphosphate. Diphosphate + D-Fructose 6-phosphate <=> Orthophosphate + D-Fructose 1,6-bisphosphate (R00764, EC 2.7.1.90). Catalysed by ATP-dependent phosphofructokinase / diphosphate-dependent phosphofructokinase: J5M86_13705.
* Pyruvate <=> Phosphoenolpyruvate. ATP + Pyruvate + H2O <=> AMP + Phosphoenolpyruvate + Orthophosphate (R00199, EC 2.7.9.2). Catalysed by pyruvate, water dikinase: ppsA (J5M86_11860).
* Acetate => Acetyl-CoA. ATP + Acetate + CoA <=> AMP + Diphosphate + Acetyl-CoA (R00235, EC 6.2.1.1). Catalysed by acetyl-CoA synthetase: J5M86_08690, acs (J5M86_10625).
* Acetaldehyde <=> Acetate. Acetaldehyde + NAD+ + H2O <=> Acetate + NADH + H+ (R00710, EC 1.2.1.3). Catalysed by aldehyde dehydrogenase (NAD+): J5M86_03955.
* Acetaldehyde <=> Acetate. Acetaldehyde + NADP+ + H2O <=> Acetate + NADPH + H+ (R00711, EC 1.2.1.-). Catalysed by aldehyde dehydrogenase: J5M86_03605.
* (S)-Lactate <=> Pyruvate. (S)-Lactate + NAD+ <=> Pyruvate + NADH + H+ (R00703, EC 1.1.1.27). Catalysed by L-lactate dehydrogenase: J5M86_11280.
* Ethanol <=> Acetaldehyde. Ethanol + NADP+ <=> Acetaldehyde + NADPH + H+ (R00746, EC 1.1.1.2). Catalysed by alcohol dehydrogenase (NADP+): J5M86_06135.
* D-Glucose 1-phosphate <=> alpha-D-Glucose 6-phosphate (R00959, EC 5.4.2.2). Catalysed by phosphoglucomutase: J5M86_10340.

## Modules complete in this genome
* Glycolysis, core module involving three-carbon compounds (M00002)
* Gluconeogenesis, oxaloacetate => fructose-6P (M00003)
* Glycolysis (Embden-Meyerhof pathway), glucose => pyruvate (M00001)
* Pyruvate oxidation, pyruvate => acetyl-CoA (M00307)
